One subsystem of AGORA2 Marinospirillum alkaliphilum DSM 21637, a genome-scale metabolic model of Marinospirillum alkaliphilum DSM 21637, version 2.01: 7 reactions and 9 genes.
Reactions are grouped by the subsystem they have in other AGORA2 strains.

- H+ + trans-Hex-2-enoyl-CoA + NADH <=> Hexanoyl-CoA (n-C6:0CoA) + NAD+ in the cytoplasm. acyl-CoA dehydrogenase (hexanoyl-CoA) (EC 1.3.8.1), encoded by BT114_RS05290.
- (R)-3-hydroxybutyrate + NAD+ <=> Acetoacetate + H+ + NADH in the cytoplasm. (R)-3-Hydroxybutanoate:NAD+ oxidoreductase (EC 1.1.1.30), encoded by BT114_RS09935.
- Hydroxymethylglutaryl-CoA => Acetoacetate + Acetyl-CoA in the cytoplasm. Hydroxymethylglutaryl-CoA lyase (EC 4.1.3.4), encoded by BT114_RS08535.
- Acetoacetyl-CoA + H+ + NADPH => (S)-3-hydroxybutanoyl-CoA(4-) + NADP+ in the cytoplasm. acetoacetyl-CoA reductase reversible, encoded by BT114_RS10835.
- (S)-3-hydroxybutanoyl-CoA(4-) <=> (R)-3-hydroxybutanoyl-CoA(4-) in the cytoplasm. (S)-3-Hydroxybutanoyl-coa[c] 3-epimerase (EC 5.1.2.3), encoded by BT114_RS14735 or BT114_RS05315.
- crotonoyl-CoA(4-) + H+ + NADH <=> Butanoyl-CoA + NAD+ in the cytoplasm. acyl-CoA dehydrogenase (butanoyl-CoA) (EC 1.3.8.1), encoded by BT114_RS05290 or BT114_RS04170 or BT114_RS12405.
- Butanoyl-CoA + FAD => crotonoyl-CoA(4-) + FADH2 in the cytoplasm. acyl-CoA dehydrogenase (butanoyl-CoA), encoded by BT114_RS08510.

Genes: BT114_RS14735, BT114_RS05315, BT114_RS05290, BT114_RS04170, BT114_RS12405, BT114_RS08510, BT114_RS09935, BT114_RS08535, BT114_RS10835

Subsystem: Butanoate metabolism